Ethanolamine degradation in Herbaspirillum aquaticum

Class: Amine and polyamine degradation. Proteins placed by automatic annotation (unreviewed entries).

Member: ethanolamine ammonia-lyase (EC 4.3.1.7). Genes: eutB (CEJ45_06595, A0A225SW91), eutC (CEJ45_06600, A0A225T0C3)
  ethanolamine = acetaldehyde + NH4(+) [RHEA:15313]
